KBase model GCF_000969645.2: Pantothenate and CoA biosynthesis
Organism: Janthinobacterium sp. B9-8
11 reactions and 8 genes.
The model file names no subsystems; reactions are grouped by the subsystem or pathway that their identifiers have in BiGG, VMH, KEGG or MetaCyc, so a group may be only a fragment of its pathway.

reaction | equation | compartment | EC | gene rule | PMID
rxn12510_c0: ATP:pantothenate 4'-phosphotransferase | ATP + PAN <=> ADP + H+ + 4-phosphopantothenate | cytosol | 2.7.1.33 | VN23_RS01545 or VN23_RS18375 | -
rxn09177_c0: (R)-4'-Phosphopantothenate:L-cysteine ligase | CTP + L-Cysteine + 4-phosphopantothenate => PPi + CMP + 2 H+ + (R)-4'-Phosphopantothenoyl-L-cysteine | cytosol | 6.3.2.5 | VN23_RS03825 | -
rxn02341_c0: N-[(R)-4'-Phosphopantothenoyl]-L-cysteine carboxy-lyase | H+ + (R)-4'-Phosphopantothenoyl-L-cysteine => CO2 + Phosphopantetheine | cytosol | 4.1.1.36 | VN23_RS03825 | -
rxn02175_c0: ATP:pantetheine-4'-phosphate adenylyltransferase | ATP + Phosphopantetheine <=> PPi + Dephospho-CoA | cytosol | 2.7.7.3 | VN23_RS14965 | -
rxn00100_c0: ATP:dephospho-CoA 3'-phosphotransferase | ATP + Dephospho-CoA => ADP + CoA + H+ | cytosol | 2.7.1.24 | VN23_RS15375 | -
rxn12512_c0: (R)-4'-Phosphopantothenate:L-cysteine ligase | ATP + L-Cysteine + 4-phosphopantothenate => PPi + AMP + 2 H+ + (R)-4'-Phosphopantothenoyl-L-cysteine | cytosol | 6.3.2.5, 6.3.2.51 | VN23_RS03825 | -
rxn01790_c0: (R)-Pantoate:NADP+ 2-oxidoreductase | NADP + Pantoate <=> NADPH + H+ + 2-Dehydropantoate | cytosol | 1.1.1.169 | VN23_RS19315 | -
rxn00912_c0: 5,10-Methylenetetrahydrofolate:3-methyl-2-oxobutanoate hydroxymethyltransferase | H2O + 3-Methyl-2-oxobutanoate + 5-10-Methylenetetrahydrofolate <=> Tetrahydrofolate + 2-Dehydropantoate | cytosol | 2.1.2.11 | VN23_RS00070 | -
rxn02186_c0: 2,3-Dihydroxy-3-methylbutanoate:NADP+ oxidoreductase (isomerizing) | NADPH + H+ + ALCTT <=> NADP + 2,3-Dihydroxy-isovalerate | cytosol | 1.1.1.86 | VN23_RS19315 | -
rxn00898_c0: 2,3-Dihydroxy-3-methylbutanoate hydro-lyase | 2,3-Dihydroxy-isovalerate => H2O + 3-Methyl-2-oxobutanoate | cytosol | 4.2.1.9 | VN23_RS00335 | -
rxn06023_c0: CoA:apo-[acyl-carrier-protein] pantetheinephosphotransferase | CoA + apo-ACP => Adenosine 3-5-bisphosphate + ACP | cytosol | 2.7.8.-, 2.7.8.7 | - | -